A KEGG organism pathway
Organism: Pseudozyma flocculosa (Eukaryotes > Fungi > Basidiomycetes > Ustilaginomycetes)
Derived from the reference map by orthology, which does not show that the pathway is active here.

[Reactions]
Urea => CO2. Urea + H2O <=> CO2 + 2 Ammonia (R00131, EC 3.5.1.5). Catalysed by urease: PFL1_02059.
Urea => Urea-1-carboxylate. ATP + Urea + HCO3- <=> ADP + Orthophosphate + Urea-1-carboxylate (R00774, EC 6.3.4.6). Catalysed by urea/guanidine carboxylase: PFL1_01935.
Urea => HCO3-. Urea + 2 H2O <=> HCO3- + 2 Ammonia (R13420, EC 3.5.1.5). Catalysed by urease: PFL1_02059.
ATP + Guanidine + HCO3- <=> ADP + Orthophosphate + Carboxyguanidine (R13626, EC 6.3.4.26). Catalysed by urea/guanidine carboxylase: PFL1_01935.

This pathway is Atrazine degradation - Pseudozyma flocculosa.
KEGG pathway pfp00791
Class: Metabolism > Xenobiotics biodegradation and metabolism
